A KEGG organism pathway
Organism: Rhodovulum sp. P5 (Prokaryotes > Bacteria > Alphaproteobacteria > Rhodovulum)
Projected from a reference pathway through KEGG orthologs, so not all of it need apply to this organism.

[Reaction sequence 1]
Step 1: Uracil <=> 5,6-Dihydrouracil. 5,6-Dihydrouracil + NAD+ <=> Uracil + NADH + H+ (R00977, EC 1.3.1.1). Catalysed by dihydropyrimidine dehydrogenase (NAD+) subunit PreT: RGUI_0790; dihydropyrimidine dehydrogenase (NAD+) subunit PreA: RGUI_0789.
Step 2: 5,6-Dihydrouracil <=> 3-Ureidopropionate. 5,6-Dihydrouracil + H2O <=> 3-Ureidopropionate (R02269, EC 3.5.2.2). Catalysed by dihydropyrimidinase: RGUI_0786.
Step 3: 3-Ureidopropionate <=> beta-Alanine. 3-Ureidopropionate + H2O <=> beta-Alanine + CO2 + Ammonia (R00905, EC 3.5.1.6). Catalysed by beta-ureidopropionase / N-carbamoyl-L-amino-acid hydrolase: RGUI_0787.
Step 4: New starting compound: Thymine => (R)-5,6-Dihydrothymine. (R)-5,6-Dihydrothymine + NAD+ <=> Thymine + NADH + H+ (R11026, EC 1.3.1.1). Catalysed by dihydropyrimidine dehydrogenase (NAD+) subunit PreT: RGUI_0790; dihydropyrimidine dehydrogenase (NAD+) subunit PreA: RGUI_0789.
Step 5: (R)-5,6-Dihydrothymine => (R)-3-Ureidoisobutyrate. (R)-5,6-Dihydrothymine + H2O <=> (R)-3-Ureidoisobutyrate (R03055, EC 3.5.2.2). Catalysed by dihydropyrimidinase: RGUI_0786.
Step 6: (R)-3-Ureidoisobutyrate => (R)-3-Amino-2-methylpropanoate. (R)-3-Ureidoisobutyrate + H2O <=> (R)-3-Amino-2-methylpropanoate + CO2 + Ammonia (R04666, EC 3.5.1.6). Catalysed by beta-ureidopropionase / N-carbamoyl-L-amino-acid hydrolase: RGUI_0787.

[Further reactions]
Propenoyl-CoA <=> 3-Hydroxypropionyl-CoA. 3-Hydroxypropionyl-CoA <=> Propenoyl-CoA + H2O (R03045, EC 4.2.1.17). Catalysed by 3-hydroxyacyl-CoA dehydrogenase / enoyl-CoA hydratase / 3-hydroxybutyryl-CoA epimerase: RGUI_0920.
3-Oxopropanoate => Acetyl-CoA. 3-Oxopropanoate + CoA + NAD+ <=> Acetyl-CoA + CO2 + NADH + H+ (R00705, EC 1.2.1.18, 1.2.1.27). Catalysed by malonate-semialdehyde dehydrogenase (acetylating) / methylmalonate-semialdehyde dehydrogenase: RGUI_3912.
3-Oxopropanoate => Acetyl-CoA. 3-Oxopropanoate + CoA + NADP+ <=> Acetyl-CoA + CO2 + NADPH + H+ (R00706, EC 1.2.1.18). Catalysed by malonate-semialdehyde dehydrogenase (acetylating) / methylmalonate-semialdehyde dehydrogenase: RGUI_3912.
3-Oxopropanoate <=> beta-Alanine. L-Alanine + 3-Oxopropanoate <=> Pyruvate + beta-Alanine (R00907, EC 2.6.1.18). Catalysed by beta-alanine--pyruvate transaminase: RGUI_1267.
beta-Alanine <=> 3-Oxopropanoate. beta-Alanine + 2-Oxoglutarate <=> 3-Oxopropanoate + L-Glutamate (R00908, EC 2.6.1.19). Catalysed by 4-aminobutyrate aminotransferase / (S)-3-amino-2-methylpropionate transaminase / 5-aminovalerate transaminase: RGUI_1117.
beta-Alanine => Pantothenate. ATP + (R)-Pantoate + beta-Alanine <=> AMP + Diphosphate + Pantothenate (R02473, EC 6.3.2.1). Catalysed by pantoate--beta-alanine ligase: RGUI_0489.
3-Aminopropanal => beta-Alanine. 3-Aminopropanal + NAD+ + H2O <=> beta-Alanine + NADH + H+ (R00904, EC 1.2.1.3). Catalysed by aldehyde dehydrogenase (NAD+): RGUI_0497, RGUI_2379, RGUI_3724, RGUI_4280.
4-Aminobutyraldehyde => 4-Aminobutanoate. 4-Aminobutyraldehyde + NAD+ + H2O <=> 4-Aminobutanoate + NADH + H+ (R02549, EC 1.2.1.3). Catalysed by aldehyde dehydrogenase (NAD+): RGUI_0497, RGUI_2379, RGUI_3724, RGUI_4280.

The pathway described above: beta-Alanine metabolism - Rhodovulum sp. P5
KEGG pathway rhc00410
Class: Metabolism > Metabolism of other amino acids

[Modules complete in this genome]
Pyrimidine degradation, uracil => beta-alanine, thymine => 3-aminoisobutanoate (M00046)
